L-isoleucine biosynthesis in Herbiconiux ginsengi

Class: Amino-acid biosynthesis. Proteins placed by automatic annotation (unreviewed entries).

Sub-pathway: L-isoleucine from 2-oxobutanoate
Step 1 of 4: acetolactate synthase (EC 2.2.1.6). Genes: SAMN05216554_3823 (A0A1H3SYE8), SAMN05216554_3824 (A0A1H3SYL8)
  2 pyruvate + H(+) = (2S)-2-acetolactate + CO2 [RHEA:25249]
Step 2 of 4: ketol-acid reductoisomerase (NADP(+)) (EC 1.1.1.86); ketol-acid reductoisomerase [NAD(P)(+)] (EC 1.1.1.383). Genes: ilvC (SAMN05216554_3825, A0A1H3SYM8)
  (2R)-2,3-dihydroxy-3-methylbutanoate + NADP(+) = (2S)-2-acetolactate + NADPH + H(+) [RHEA:22068]
  (2R,3R)-2,3-dihydroxy-3-methylpentanoate + NADP(+) = (S)-2-ethyl-2-hydroxy-3-oxobutanoate + NADPH + H(+) [RHEA:13493]
Step 3 of 4: dihydroxy-acid dehydratase (EC 4.2.1.9). Genes: ilvD (SAMN05216554_3822, A0A1H3SZJ6)
  (2R,3R)-2,3-dihydroxy-3-methylpentanoate = (S)-3-methyl-2-oxopentanoate + H2O [RHEA:27694]
  (2R)-2,3-dihydroxy-3-methylbutanoate = 3-methyl-2-oxobutanoate + H2O [RHEA:24809]
Step 4 of 4: branched-chain-amino-acid transaminase (EC 2.6.1.42). Genes: SAMN05216554_3834 (A0A1H3T000)
  L-leucine + 2-oxoglutarate = 4-methyl-2-oxopentanoate + L-glutamate [RHEA:18321]
  L-valine + 2-oxoglutarate = 3-methyl-2-oxobutanoate + L-glutamate [RHEA:24813]
  L-isoleucine + 2-oxoglutarate = (S)-3-methyl-2-oxopentanoate + L-glutamate [RHEA:24801]

Not placed at a step:
Other members. Genes: SAMN05216554_3485 (A0A1H3SD60)
